Organism: Helianthus annuus
Source: MapMan bin assignment (PLAZA 5.0)

Genes assigned to this bin (1):
- HanXRQChr01g0022451

MapMan bin: Cytoskeleton organisation > microfilament network > actin polymerisation > Arp2/3 actin polymerization initiation complex > component ArpC4
Identifier: 20.2.2.1.6
Parent bin: Cytoskeleton organisation > microfilament network > actin polymerisation > Arp2/3 actin polymerization initiation complex
